MapMan bin: Photosynthesis > photophosphorylation > photosystem I > assembly and maintenance > assembly factor (PPD1)
Species: Digitaria exilis
Database: MapMan bin assignment (PLAZA 5.0)
Identifier: 1.1.4.3.2
Parent bin: Photosynthesis > photophosphorylation > photosystem I > assembly and maintenance

Genes assigned to this bin (2):
- Dexi3A01G0032510
- Dexi3B01G0034060
